Peptidoglycan recycling in Burkholderia multivorans ATCC 17616

Class: Cell wall biogenesis. Proteins placed by automatic annotation (unreviewed entries).

Member: anhydro-N-acetylmuramic acid kinase (EC 2.7.1.170). Genes: anmK (BMULJ_00537, A0A0H3KBY7)
  1,6-anhydro-N-acetyl-beta-muramate + ATP + H2O = N-acetyl-D-muramate 6-phosphate + ADP + H(+) [RHEA:24952]
Member: UDP-N-acetylmuramate L-alanyl-gamma-D-glutamyl-meso-2,6-diaminoheptanedioate ligase (EC 6.3.2.45). Genes: mpl (BMULJ_00462, A0A0H3KKG9)
  UDP-N-acetyl-alpha-D-muramate + L-alanyl-gamma-D-glutamyl-meso-2,6-diaminopimelate + ATP = UDP-N-acetyl-alpha-D-muramoyl-L-alanyl-gamma-D-glutamyl-meso-2,6-diaminopimelate + ADP + phosphate + H(+) [RHEA:29563]
Other members. Genes: nagZ (BMULJ_01076, A0A0H3KDJ7)
